Streptomycin biosynthesis - Pseudomonas hygromyciniae
KEGG pathway phyg00521
Organism: Pseudomonas hygromyciniae (Prokaryotes > Bacteria > other Gammaproteobacteria > Pseudomonas)
Projected from a reference pathway through KEGG orthologs, so not all of it need apply to this organism.
Class: Metabolism > Biosynthesis of other secondary metabolites

Streptomycin is an aminocyclitol-aminoglycoside antibiotic produced by Streptomyces griseus. Streptomycin consists of aminocyclitol (streptidine), 6-deoxyhexose (streptose), and N-methyl-L-glucosamine moieties, which are formed by independent biosynthetic pathways. All of the moieties are derived from D-glucose. The streptidine moiety is synthesized via myo-inositol, which is then oxidized at C-1 and transaminated to give scyllo-inosamine. After phosphorylation, the compound is transamidinated by arginine. The same procedure is repeated at the C-3 position. The streptose moiety is made from D-glucose via a dTDP-glucose pathway. The exact biosynthetic route for the N-methyl-L-glucosamine moiety is unknown, though the biosynthetic gene cluster have been proposed.

dTDP-L-Rha biosynthesis, Glc-1P => dTDP-L-Rha (module M00793, complete in this genome)
(1) D-Glucose 1-phosphate => dTDP-glucose. dTTP + D-Glucose 1-phosphate <=> Diphosphate + dTDP-glucose (R02328, EC 2.7.7.24). Catalysed by glucose-1-phosphate thymidylyltransferase: rfbA (JTY93_01290).
(2) dTDP-glucose => dTDP-4-oxo-6-deoxy-D-glucose. dTDP-glucose <=> dTDP-4-oxo-6-deoxy-D-glucose + H2O (R06513, EC 4.2.1.46). Catalysed by dTDP-glucose 4,6-dehydratase: rfbB (JTY93_01295).
(3) dTDP-4-oxo-6-deoxy-D-glucose <=> dTDP-4-dehydro-beta-L-rhamnose (R06514, EC 5.1.3.13). Catalysed by dTDP-4-dehydrorhamnose 3,5-epimerase: rfbC (JTY93_01285).
(4) dTDP-4-dehydro-beta-L-rhamnose => dTDP-L-rhamnose. dTDP-L-rhamnose + NADP+ <=> dTDP-4-dehydro-beta-L-rhamnose + NADPH + H+ (R02777, EC 1.1.1.133). Catalysed by dTDP-4-dehydrorhamnose reductase: rfbD (JTY93_01280).

Further reactions
D-Glucose 1-phosphate <=> D-Glucose 6-phosphate (R08639, EC 5.4.2.2). Catalysed by phosphomannomutase / phosphoglucomutase: JTY93_26735.
1D-myo-Inositol 3-phosphate => myo-Inositol. 1D-myo-Inositol 3-phosphate + H2O <=> myo-Inositol + Orthophosphate (R01187, EC 3.1.3.25). Catalysed by myo-inositol-1(or 4)-monophosphatase: JTY93_05080.
myo-Inositol => 2,4,6/3,5-Pentahydroxycyclohexanone. myo-Inositol + NAD+ <=> 2,4,6/3,5-Pentahydroxycyclohexanone + NADH + H+ (R01183, EC 1.1.1.18). Catalysed by myo-inositol 2-dehydrogenase / D-chiro-inositol 1-dehydrogenase: JTY93_10130.

Compounds on the reference map, across all species
D-Glucose; D-Glucose 6-phosphate; D-Glucose 1-phosphate; myo-Inositol; Streptomycin; dTDP-4-dehydro-beta-L-rhamnose; 2,4,6/3,5-Pentahydroxycyclohexanone; dTDP-glucose; Streptidine 6-phosphate; Streptomycin 6-phosphate; 1-Amino-1-deoxy-scyllo-inositol; Dihydrostreptomycin 6-phosphate; 1-Amino-1-deoxy-scyllo-inositol 4-phosphate; 1-Guanidino-1-deoxy-scyllo-inositol 4-phosphate; 1D-1-Guanidino-3-amino-1,3-dideoxy-scyllo-inositol; dTDP-L-rhamnose; dTDP-L-dihydrostreptose; 1D-myo-Inositol 3-phosphate; 1-Guanidino-1-deoxy-scyllo-inositol; 1D-1-Guanidino-1-deoxy-3-dehydro-scyllo-inositol; O-(1->4)-alpha-L-Dihydrostreptosyl-streptidine 6-phosphate; NDP-N-methyl-L-glucosamine; N1-Amidinostreptamine 6-phosphate; dTDP-4-oxo-6-deoxy-D-glucose

Modules complete in this genome
dTDP-L-Rha biosynthesis, Glc-1P => dTDP-L-Rha (M00793)

Related pathways
Polyketide sugar unit biosynthesis
